Galactose metabolism in Actinomyces provencensis SN12
Subsystem of EMBL GEMs Actinomyces provencensis SN12, a genome-scale metabolic model of Actinomyces provencensis SN12. It holds 6 reactions and 4 genes.
The model file names no subsystems; reactions are grouped by the subsystem or pathway that their identifiers have in BiGG, VMH, KEGG or MetaCyc, so a group may be only a fragment of its pathway.

- H2O + Lactose-6-phosphate → D-Glucose + D-Galactose 6-phosphate in the cytosol. 6-phospho-beta-galactosidase, encoded by WP_075891273.1.
- D-Galactose 6-phosphate ⇌ D-Tagatose 6-phosphate in the cytosol. Galactose-6-phosphate isomerase, no gene assigned.
- Alpha-D-Galactose 1-phosphate + H+ + UTP ⇌ Diphosphate + UDPgalactose in the cytosol. Galactose 1 phosphate uridylyltransferase (EC 2.7.7.64), encoded by WP_075891049.1.
- H2O + Raffinose → D-Galactose + Sucrose in the cytosol. Raffinose galactohydrolase (EC 3.2.1.22), encoded by WP_075892862.1.
- H2O + Tryptophanyl-beta-D-glucuronide → D-Glucuronate + H+ + L-Tryptophan in the cytosol. Beta-glucuronidase (tryptophanyl), encoded by WP_075890479.1.
- L-Tryptophan + UDP-D-glucuronate ⇌ UDP + Tryptophanyl-beta-D-glucuronide in the cytosol. Glucuronosyltransferase (tryptophanyl), no gene assigned.